L-arginine biosynthesis in Fusarium anthophilum

Class: Amino-acid biosynthesis. Proteins placed by automatic annotation (unreviewed entries).

Sub-pathway: L-arginine from L-ornithine and carbamoyl phosphate
Step 3 of 3: argininosuccinate lyase (EC 4.3.2.1). Genes: FANTH_13070 (A0A8H4YQ73), FANTH_14897 (A0A8H5DKS3)
  2-(N(omega)-L-arginino)succinate = fumarate + L-arginine [RHEA:24020]

Sub-pathway: N(2)-acetyl-L-ornithine from L-glutamate
Step 1 of 4: amino-acid N-acetyltransferase (EC 2.3.1.1). Genes: FANTH_5245 (A0A8H5E714)
  L-glutamate + acetyl-CoA = N-acetyl-L-glutamate + CoA + H(+) [RHEA:24292]
Step 1 of 4: amino-acid N-acetyltransferase (EC 2.3.1.1); glutamate N-acetyltransferase (EC 2.3.1.35). Genes: FANTH_6149 (A0A8H4ZJZ8)
  L-glutamate + acetyl-CoA = N-acetyl-L-glutamate + CoA + H(+) [RHEA:24292]
  N(2)-acetyl-L-ornithine + L-glutamate = N-acetyl-L-glutamate + L-ornithine [RHEA:15349]
Step 2 of 4: acetylglutamate kinase (EC 2.7.2.8). Genes: FANTH_14309 (A0A8H4YJ18), FANTH_13519 (A0A8H5DPJ1)
  N-acetyl-L-glutamate + ATP = N-acetyl-L-glutamyl 5-phosphate + ADP [RHEA:14629]

Not placed at a step:
Other members. Genes: FANTH_8568 (A0A8H4ZA74), FANTH_2775 (A0A8H4ZT85), FANTH_7569 (A0A8H5E2H1), FANTH_6146 (A0A8H5E5E3)
